One subsystem of EMBL GEMs Stenotrophomonas koreensis DSM 17805, a genome-scale metabolic model of Stenotrophomonas koreensis DSM 17805: 58 reactions and 2 genes.
The model file names no subsystems; reactions are grouped by the subsystem or pathway that their identifiers have in BiGG, VMH, KEGG or MetaCyc, so a group may be only a fragment of its pathway.

1. (R)-Propane-1,2-diol transport via diffusion (extracellular to periplasm)
   (R)-Propane-1,2-diol [extracellular space] <=> (R)-Propane-1,2-diol [periplasm]

2. 3-hydroxypropionate transport via diffusion (extracellular to periplasm)
   3-Hydroxypropanoate [extracellular space] <=> 3-Hydroxypropanoate [periplasm]

3. Acetaldehyde transport via diffusion (extracellular to periplasm)
   Acetaldehyde [extracellular space] <=> Acetaldehyde [periplasm]

4. Acetate transport via diffusion (extracellular to periplasm)
   Acetate [extracellular space] <=> Acetate [periplasm]
   Genes: WP_083488300.1

5. Adenine transport via diffusion (extracellular to periplasm)
   Adenine [extracellular space] <=> Adenine [periplasm]

6. GlcNAc-anhMurNAc transport via diffusion (extracellular to periplasm)
   N-Acetyl-D-glucosamine(anhydrous)N-Acetylmuramic acid [extracellular space] <=> N-Acetyl-D-glucosamine(anhydrous)N-Acetylmuramic acid [periplasm]

7. Arsenite transport via diffusion (extracellular to periplasm)
   Arsenite [extracellular space] <=> Arsenite [periplasm]

8. L-aspartate transport via diffusion (extracellular to periplasm)
   L-Aspartate [extracellular space] <=> L-Aspartate [periplasm]

9. Butyrate transport via diffusion (extracellular to periplasm)
   Butyrate (n-C4:0) [extracellular space] <=> Butyrate (n-C4:0) [periplasm]
   Genes: WP_083488300.1

10. Calcium (Ca+2) transport via diffusion (extracellular to periplasm), EC 3.6.3.8
   Calcium [extracellular space] <=> Calcium [periplasm]
   Genes: WP_083488300.1

11. Cadmium (Cd+2) transport via diffusion (extracellular to periplasm)
   Cadmium [extracellular space] <=> Cadmium [periplasm]
   Genes: WP_083488300.1

12. Chloride (Cl-1) transport via diffusion (extracellular to periplasm)
   Chloride [extracellular space] <=> Chloride [periplasm]
   Genes: WP_083488300.1

13. CO2 transport via diffusion (extracellular to periplasm)
   CO2 [extracellular space] <=> CO2 [periplasm]
   Genes: WP_083488300.1

14. Cobalt (Co+2) transport via diffusion (extracellular to periplasm)
   Co2+ [extracellular space] <=> Co2+ [periplasm]
   Genes: WP_083488300.1

15. Copper (Cu+2) transport via diffusion (extracellular to periplasm)
   Cu2+ [extracellular space] <=> Cu2+ [periplasm]
   Genes: WP_083488300.1

16. L-cysteine transport via diffusion (extracellular to periplasm)
   L-Cysteine [extracellular space] <=> L-Cysteine [periplasm]

17. Decanoate transport via diffusion (extracellular to periplasm)
   Decanoate (n-C10:0) [extracellular space] <=> Decanoate (n-C10:0) [periplasm]

18. Ethanolamine transport via diffusion (extracellular)
   Ethanolamine [extracellular space] <=> Ethanolamine [periplasm]

19. Ethanol transport via diffusion (extracellular to periplasm)
   Ethanol [extracellular space] <=> Ethanol [periplasm]
   Genes: WP_083488300.1

20. Iron (II) transport via diffusion (extracellular to periplasm)
   Fe2+ [extracellular space] <=> Fe2+ [periplasm]
   Genes: WP_083488300.1

21. Iron (III) transport via diffusion (extracellular to periplasm)
   Fe3+ [extracellular space] <=> Fe3+ [periplasm]
   Genes: WP_083488300.1

22. Formate transport via diffusion (extracellular to periplasm)
   Formate [extracellular space] <=> Formate [periplasm]
   Genes: WP_083488300.1

23. Glycero-3-phosphocholine transport via diffusion (extracellular to periplasm)
   Sn-Glycero-3-phosphocholine [extracellular space] <=> Sn-Glycero-3-phosphocholine [periplasm]

24. Glycerophosphserine transport via diffusion (extracellular to periplasm)
   Glycerophosphoserine [extracellular space] <=> Glycerophosphoserine [periplasm]

25. D-gluconate transport via diffusion (extracellular to periplasm)
   D-Gluconate [extracellular space] <=> D-Gluconate [periplasm]

26. Glucose transport via diffusion (extracellular to periplasm)
   D-Glucose [extracellular space] <=> D-Glucose [periplasm]

27. D-glucuronat transport via diffusion (extracellular to periplasm)
   D-Glucuronate [extracellular space] <=> D-Glucuronate [periplasm]
   Genes: WP_083488300.1

28. Glycerol transport via diffusion (extracellular to periplasm)
   Glycerol [extracellular space] <=> Glycerol [periplasm]
   Genes: WP_083488300.1

29. H2O transport via diffusion (extracellular to periplasm)
   H2O [extracellular space] <=> H2O [periplasm]
   Genes: WP_057667154.1 or WP_083488300.1 (can also be spontaneous)

30. H2s transport via diffusion (extracellular to periplasm)
   Hydrogen sulfide [extracellular space] <=> Hydrogen sulfide [periplasm]

31. Hydrogen transport via diffusion (extracellular to periplasm)
   H2 [extracellular space] <=> H2 [periplasm]
   Genes: WP_083488300.1

32. Proton transport via diffusion (extracellular to periplasm)
   H+ [extracellular space] <=> H+ [periplasm]
   Genes: WP_083488300.1

33. Hypoxanthine transport via diffusion (extracellular to periplasm)
   Hypoxanthine [extracellular space] <=> Hypoxanthine [periplasm]
   Genes: WP_083488300.1

34. L-isoleucine transport via diffusion (extracellular to periplasm)
   L-Isoleucine [extracellular space] <=> L-Isoleucine [periplasm]
   Genes: WP_083488300.1

35. Potassium transport via diffusion (extracellular to periplasm)
   Potassium [extracellular space] <=> Potassium [periplasm]
   Genes: WP_083488300.1

36. L-leucine transport via diffusion (extracellular to periplasm)
   L-Leucine [extracellular space] <=> L-Leucine [periplasm]
   Genes: WP_083488300.1

37. L-lysine transport via diffusion (extracellular to periplasm)
   L-Lysine [extracellular space] <=> L-Lysine [periplasm]
   Genes: WP_083488300.1

38. Methanol transport via diffusion (extracellular to periplasm)
   Methanol [extracellular space] <=> Methanol [periplasm]
   Genes: WP_083488300.1

39. Magnesium (Mg+2) transport via diffusion (extracellular to periplasm)
   Magnesium [extracellular space] <=> Magnesium [periplasm]
   Genes: WP_083488300.1

40. Manganese (Mn+2) transport via diffusion (extracellular to periplasm)
   Mn2+ [extracellular space] <=> Mn2+ [periplasm]
   Genes: WP_083488300.1

41. Sodium transport via diffusion (extracellular to periplasm)
   Sodium [extracellular space] <=> Sodium [periplasm]
   Genes: WP_083488300.1

42. Ammonia transport via diffusion (extracellular to periplasm)
   Ammonium [extracellular space] <=> Ammonium [periplasm]
   Genes: WP_083488300.1 (can also be spontaneous)

43. Nickel transport via diffusion (extracellular to periplasm)
   Nickel [extracellular space] <=> Nickel [periplasm]
   Genes: WP_083488300.1

44. Nitrite transport via diffusion (extracellular to periplasm)
   Nitrite [extracellular space] <=> Nitrite [periplasm]
   Genes: WP_083488300.1

45. Nitrate transport via diffusion (extracellular to periplasm)
   Nitrate [extracellular space] <=> Nitrate [periplasm]
   Genes: WP_083488300.1

46. Octanoate transport via diffusion (extracellular to periplasm)
   Octanoate (n-C8:0) [extracellular space] <=> Octanoate (n-C8:0) [periplasm]

47. Phosphate transport via diffusion (extracellular to periplasm)
   Phosphate [extracellular space] <=> Phosphate [periplasm]
   Genes: WP_083488300.1

48. Propionate transport via diffusion
   Propionate (n-C3:0) [extracellular space] <=> Propionate (n-C3:0) [periplasm]
   Genes: WP_083488300.1

49. Putrescine transport via diffusion (extracellular to periplasm)
   Putrescine [extracellular space] <=> Putrescine [periplasm]

50. Pyruvate transport via diffusion (extracellular to periplasm)
   Pyruvate [extracellular space] <=> Pyruvate [periplasm]
   Genes: WP_083488300.1

51. Sulfite transport via diffusion (extracellular to periplasm)
   Sulfite [extracellular space] <=> Sulfite [periplasm]
   Genes: WP_083488300.1

52. Sulfate transport via diffusion (extracellular to periplasm)
   Sulfate [extracellular space] <=> Sulfate [periplasm]
   Genes: WP_083488300.1

53. D-tartrate transport via diffusion (extracellular to periplasm)
   D-tartrate [extracellular space] <=> D-tartrate [periplasm]

54. Thiosulfate transport via diffusion (extracellular to periplasm)
   Thiosulfate [extracellular space] <=> Thiosulfate [periplasm]
   Genes: WP_083488300.1

55. L-tyrosine transport via diffusion (extracellular to periplasm)
   L-Tyrosine [extracellular space] <=> L-Tyrosine [periplasm]

56. Uracil transport via diffusion (extracellular to periplasm)
   Uracil [extracellular space] <=> Uracil [periplasm]

57. L-valine transport via diffusion (extracellular to periplasm)
   L-Valine [extracellular space] <=> L-Valine [periplasm]
   Genes: WP_083488300.1

58. Zinc (Zn+2) transport via diffusion (extracellular to periplasm)
   Zinc [extracellular space] <=> Zinc [periplasm]
   Genes: WP_083488300.1

Genes: WP_083488300.1, WP_057667154.1

Subsystem: Transport, Outer Membrane Porin